Nitrogen metabolism - Campylobacter showae
KEGG pathway csho00910
Organism: Campylobacter showae (Prokaryotes > Bacteria > Campylobacterota > Campylobacter)
The steps and any description are KEGG's general ones. This genome's genes are matched to them by orthology.
Class: Metabolism > Energy metabolism

The biological process of the nitrogen cycle is a complex interplay among different microorganisms catalyzing different reactions, where nitrogen is found in various oxidation states ranging from +5 in nitrate to -3 in ammonia. The core nitrogen cycle involves four reduction pathways and two oxidation pathways. Nitrogen fixation is the process of reducing atmospheric molecular nitrogen to ammonia, a biologically useful reduced form incorporated into amino acids and other vital compounds. The ability of fixing atmospheric nitrogen by the nitrogenase enzyme complex is present in restricted prokaryotes (diazotrophs). The other reduction pathways are assimilatory nitrate reduction and dissimilatory nitrate reduction both for conversion to ammonia, and denitrification. Denitrification is a respiration in which nitrate or nitrite is reduced as a terminal electron acceptor under low oxygen or anoxic conditions, producing gaseous nitrogen compounds (N2, NO and N2O) to the atmosphere. The two oxidation pathways are nitrification and anaerobic ammonium oxidation (anammox). Nitrification is the oxidation of ammonia (NH3) with oxygen into nitrite followed by the oxidation of nitrite into nitrate. The first step is performed by ammonia-oxidizing microorganisms (e.g., Nitrosomonas and Nitrosococcus) and the second step by nitrite-oxidizing microorganisms (e.g., Nitrobacter). Anammox is a biochemical process of oxidizing ammonium (NH4+) into dinitrogen gas (N2) using nitrite as an electron acceptor. It occurs in the anammoxosome, a membrane bound compartment inside the cytoplasm, of anammox bacteria (e.g., Planctomycetes).

## Dissimilatory nitrate reduction, nitrate => ammonia (module M00530, complete in this genome)
1) Nitrate => Nitrite. Nitrite + Acceptor + H2O <=> Nitrate + Reduced acceptor (R00798, EC 1.7.99.-). Catalysed by nitrate reductase (cytochrome): napA (CSHOW_1440); nitrate reductase (cytochrome), electron transfer subunit: napB (CSHOW_1437). Alternatively: 2 Ferrocytochrome + Nitrate <=> 2 Ferricytochrome + Nitrite + H2O (R03071, EC 1.9.6.1). Catalysed by nitrate reductase (cytochrome): napA.
2) Nitrite => Ammonia. Ammonia + 2 H2O + 6 Ferricytochrome c <=> Nitrite + 6 Ferrocytochrome c + 6 H+ (R05712, EC 1.7.2.2). Catalysed by nitrite reductase (cytochrome c-552): nrfA (CSHOW_0251); cytochrome c nitrite reductase small subunit: nrfH (CSHOW_0250).

## Denitrification, nitrate => nitrogen (module M00529, partly present)
1) Nitrate <=> Nitrite. Reaction R00798 (napA, napB), as in step 1 of module M00530.
* Alternative to step 1: Nitrate => Nitrite. Reaction R03071 (napA), as in step 1 of module M00530.
2) Nitrite => Nitric oxide. Reaction R00783 or R00785. No gene is listed for this step.
3) Nitric oxide => Nitrous oxide. 2 Nitric oxide + 2 Ferrocytochrome c + 2 H+ <=> Nitrous oxide + 2 Ferricytochrome c + H2O (R00294, EC 1.7.2.5). Catalysed by nitric oxide reductase subunit B: norZ (CSHOW_0119).
4) Nitrous oxide => Nitrogen. Nitrogen + 2 Ferricytochrome c + H2O <=> Nitrous oxide + 2 Ferrocytochrome c + 2 H+ (R02804, EC 1.7.2.4). Catalysed by nitrous-oxide reductase: nosZ (CSHOW_0473).

## Further reactions
* Ammonia => L-Glutamine. ATP + L-Glutamate + Ammonia <=> ADP + Orthophosphate + L-Glutamine (R00253, EC 6.3.1.2). Catalysed by glutamine synthetase: glnA (CSHOW_0702).
* L-Glutamate <=> Ammonia. L-Glutamate + NADP+ + H2O <=> 2-Oxoglutarate + Ammonia + NADPH + H+ (R00248, EC 1.4.1.4). Catalysed by glutamate dehydrogenase (NADP+): gdhA (CSHOW_1694).
* CO2 => HCO3-. HCO3- + H+ <=> CO2 + H2O (R10092, EC 4.2.1.1). Catalysed by carbonic anhydrase: canB (CSHOW_1931).
* Hydroxylamine => Ammonia. Ammonia + NAD+ + H2O <=> Hydroxylamine + NADH + H+ (R00143, EC 1.7.99.1). Catalysed by hydroxylamine reductase: CSHOW_1896.
* 2-Nitropropane => Nitrite. Ethylnitronate + Oxygen + Reduced FMN <=> Acetaldehyde + Nitrite + FMN + H2O (R00025, EC 1.13.12.16). Catalysed by nitronate monooxygenase: npd (CSHOW_0626).

## Compounds on the reference map, across all species
Oxygen; CO2; Ammonia; L-Glutamate; Formate; L-Glutamine; Nitrite; Carbamoyl phosphate; Hydroxylamine; Nitrate; HCO3-; Formamide; Nitric oxide; Nitrogen; Nitrile; Nitrous oxide; Cyanate; Carbamate; Hydrazine; Nitroalkane

## Modules complete in this genome
* Dissimilatory nitrate reduction, nitrate => ammonia (M00530)

## Related pathways
* Arginine biosynthesis; Alanine, aspartate and glutamate metabolism; Cyanoamino acid metabolism; Glyoxylate and dicarboxylate metabolism; Methane metabolism; Other carbon fixation pathways
